# Carbohydrate metabolism > oxidative pentose phosphate pathway > oxidative phase > glucose-6-phosphate dehydrogenase

Organism: Sorghum bicolor
Source: MapMan bin assignment (PLAZA 5.0)

Genes assigned to this bin (5):
LOC110431688, LOC110434344, LOC110436319, LOC8057349, LOC8069402

Identifier: 3.9.1.1
Parent bin: Carbohydrate metabolism > oxidative pentose phosphate pathway > oxidative phase
